Urea cycle in Paenirhodobacter hankyongi

Class: Nitrogen metabolism. Proteins placed by automatic annotation (unreviewed entries).

Sub-pathway: L-ornithine and urea from L-arginine
Step 1 of 1: arginase (EC 3.5.3.1). Genes: rocF (DYS74_00145, A0A421BWV5)
  L-arginine + H2O = urea + L-ornithine [RHEA:20569]
